Pathway: Selenocompound metabolism - Flavobacterium cupriresistens
KEGG pathway fcg00450
Organism: Flavobacterium cupriresistens (Prokaryotes > Bacteria > Bacteroidota > Flavobacterium)
Genes are placed on KEGG's reference pathway by orthology. The organism may not use every step.
Class: Metabolism > Metabolism of other amino acids

## Reactions
* L-Selenocysteine => L-Alanine + Hydrogen selenide. L-Selenocysteine + Reduced acceptor <=> Hydrogen selenide + L-Alanine + Acceptor (R03599, EC 4.4.1.16). Catalysed by cysteine desulfurase / selenocysteine lyase: LNP23_05495.
* Selenate => Adenylyl selenate. ATP + Selenate <=> Diphosphate + Adenylyl selenate (R04929, EC 2.7.7.4). Catalysed by sulfate adenylyltransferase subunit 1: LNP23_07375; sulfate adenylyltransferase subunit 2: LNP23_07370.
* L-Selenocystathionine => Selenohomocysteine. L-Selenocystathionine + H2O <=> Selenohomocysteine + Ammonia + Pyruvate (R04941, EC 4.4.1.13). Catalysed by cysteine-S-conjugate beta-lyase: LNP23_03410.
* Selenohomocysteine => L-Selenomethionine. Selenohomocysteine + 5-Methyltetrahydropteroyltri-L-glutamate <=> L-Selenomethionine + Tetrahydropteroyltri-L-glutamate (R09365, EC 2.1.1.13, 2.1.1.14). Catalysed by 5-methyltetrahydrofolate--homocysteine methyltransferase: metH (LNP23_07410); 5-methyltetrahydropteroyltriglutamate--homocysteine methyltransferase: metE (LNP23_07470), LNP23_16460.
* L-Selenomethionine => Methaneselenol. L-Selenomethionine + H2O <=> Methaneselenol + Ammonia + 2-Oxobutanoate (R04770, EC 4.4.1.11). Catalysed by methionine-gamma-lyase: LNP23_11120.
* L-Selenomethionine => Selenomethionyl-tRNA(Met). ATP + L-Selenomethionine + tRNA(Met) <=> AMP + Diphosphate + Selenomethionyl-tRNA(Met) (R04773, EC 6.1.1.10). Catalysed by methionyl-tRNA synthetase: metG (LNP23_04025).
* Selenite => Hydrogen selenide. Hydrogen selenide + 3 NADP+ + 3 H2O <=> Selenite + 3 NADPH + 5 H+ (R03596, EC 1.8.1.9). Catalysed by thioredoxin reductase (NADPH): trxB (LNP23_00955), LNP23_07395.
* Methylselenic acid => Methaneselenol. 2 NADPH + 2 H+ + Methylselenic acid <=> 2 NADP+ + 2 H2O + Methaneselenol (R09372, EC 1.8.1.9). Catalysed by thioredoxin reductase (NADPH): trxB, LNP23_07395.
